Lipid metabolism > fatty acid synthesis > mitochondrial Type II fatty acid synthase (mtFAS) system > malonyl-CoA:ACP transacylase
Chondrus crispus, MapMan bin assignment (Mercator4 X4, Ensembl Plants 39)

Identifier: 5.1.6.4
Parent bin: Lipid metabolism > fatty acid synthesis > mitochondrial Type II fatty acid synthase (mtFAS) system

Genes assigned to this bin (1):
- CHC_T00008765001 ([acyl-carrier-protein] S-malonyltransferase)
